MapMan bin: Protein biosynthesis > translation elongation > diphthamide-modification of eEF2 > DPH5 diphthine methyl ester synthase
Species: Galdieria sulphuraria
Database: MapMan bin assignment (Mercator4 X4, Ensembl Plants 39)
Identifier: 17.4.4.5
Parent bin: Protein biosynthesis > translation elongation > diphthamide-modification of eEF2

Genes assigned to this bin (1):
- Gasu_02030 (diphthine synthase)
